# Kalax.0011s0117 targets (part 1 of 2)

Organism: Kalanchoe marnieriana
Source: PlantRegMap
Method: promoter scan with the factor's binding motif, no further support

Genes with the motif in their promoter (2357):
Kalax.0001s0031, Kalax.0001s0073, Kalax.0001s0086, Kalax.0001s0093, Kalax.0001s0115, Kalax.0001s0123, Kalax.0001s0130, Kalax.0001s0185, Kalax.0001s0202, Kalax.0001s0208, Kalax.0001s0226, Kalax.0002s0010, Kalax.0002s0011, Kalax.0002s0028, Kalax.0002s0085, Kalax.0002s0092, Kalax.0002s0123, Kalax.0002s0142, Kalax.0002s0157, Kalax.0002s0184, Kalax.0002s0195, Kalax.0002s0273, Kalax.0002s0274, Kalax.0002s0276, Kalax.0002s0284,
Kalax.0002s0297, Kalax.0002s0303, Kalax.0002s0332, Kalax.0002s0335, Kalax.0003s0003, Kalax.0003s0014, Kalax.0003s0091, Kalax.0003s0099, Kalax.0003s0108, Kalax.0003s0137, Kalax.0003s0157, Kalax.0003s0234, Kalax.0003s0240, Kalax.0003s0249, Kalax.0003s0263, Kalax.0003s0273, Kalax.0003s0288, Kalax.0003s0293, Kalax.0004s0033, Kalax.0004s0073, Kalax.0004s0077, Kalax.0004s0105, Kalax.0004s0106, Kalax.0004s0117, Kalax.0004s0121,
Kalax.0004s0148, Kalax.0004s0174, Kalax.0004s0191, Kalax.0004s0192, Kalax.0004s0193, Kalax.0004s0222, Kalax.0004s0262, Kalax.0004s0270, Kalax.0004s0285, Kalax.0004s0320, Kalax.0004s0329, Kalax.0005s0009, Kalax.0005s0031, Kalax.0005s0072, Kalax.0005s0082, Kalax.0005s0088, Kalax.0005s0089, Kalax.0005s0162, Kalax.0005s0198, Kalax.0005s0203, Kalax.0005s0212, Kalax.0005s0235, Kalax.0005s0239, Kalax.0005s0240, Kalax.0005s0245,
Kalax.0005s0251, Kalax.0005s0266, Kalax.0005s0296, Kalax.0006s0034, Kalax.0006s0039, Kalax.0006s0050, Kalax.0006s0060, Kalax.0006s0098, Kalax.0006s0148, Kalax.0006s0160, Kalax.0006s0162, Kalax.0006s0249, Kalax.0006s0254, Kalax.0006s0262, Kalax.0006s0280, Kalax.0007s0013, Kalax.0007s0016, Kalax.0007s0019, Kalax.0007s0158, Kalax.0007s0166, Kalax.0007s0174, Kalax.0008s0014, Kalax.0008s0082, Kalax.0008s0095, Kalax.0008s0133,
Kalax.0008s0136, Kalax.0008s0137, Kalax.0008s0182, Kalax.0009s0032, Kalax.0009s0077, Kalax.0009s0107, Kalax.0009s0136, Kalax.0009s0156, Kalax.0009s0187, Kalax.0009s0208, Kalax.0009s0244, Kalax.0009s0265, Kalax.0009s0293, Kalax.0010s0034, Kalax.0010s0066, Kalax.0010s0071, Kalax.0010s0072, Kalax.0010s0144, Kalax.0010s0175, Kalax.0010s0192, Kalax.0010s0227, Kalax.0010s0263, Kalax.0011s0028, Kalax.0011s0043, Kalax.0011s0045,
Kalax.0011s0077, Kalax.0011s0094, Kalax.0011s0138, Kalax.0011s0155, Kalax.0011s0156, Kalax.0011s0160, Kalax.0011s0208, Kalax.0012s0032, Kalax.0012s0038, Kalax.0012s0044, Kalax.0012s0063, Kalax.0012s0081, Kalax.0012s0086, Kalax.0012s0121, Kalax.0012s0135, Kalax.0012s0173, Kalax.0012s0183, Kalax.0012s0194, Kalax.0013s0001, Kalax.0013s0062, Kalax.0013s0088, Kalax.0013s0179, Kalax.0013s0187, Kalax.0013s0200, Kalax.0013s0213,
Kalax.0013s0234, Kalax.0013s0254, Kalax.0014s0004, Kalax.0014s0035, Kalax.0014s0040, Kalax.0014s0125, Kalax.0014s0135, Kalax.0014s0161, Kalax.0014s0172, Kalax.0014s0197, Kalax.0015s0010, Kalax.0015s0011, Kalax.0015s0016, Kalax.0015s0043, Kalax.0015s0066, Kalax.0015s0085, Kalax.0015s0103, Kalax.0015s0113, Kalax.0015s0129, Kalax.0015s0162, Kalax.0015s0192, Kalax.0016s0013, Kalax.0016s0021, Kalax.0016s0026, Kalax.0016s0033,
Kalax.0016s0054, Kalax.0016s0076, Kalax.0016s0077, Kalax.0016s0081, Kalax.0016s0085, Kalax.0016s0095, Kalax.0016s0122, Kalax.0016s0133, Kalax.0016s0150, Kalax.0016s0151, Kalax.0016s0161, Kalax.0016s0192, Kalax.0016s0201, Kalax.0016s0209, Kalax.0016s0231, Kalax.0017s0017, Kalax.0017s0043, Kalax.0017s0086, Kalax.0017s0108, Kalax.0017s0112, Kalax.0017s0135, Kalax.0017s0136, Kalax.0017s0148, Kalax.0017s0176, Kalax.0017s0197,
Kalax.0017s0209, Kalax.0017s0213, Kalax.0018s0005, Kalax.0018s0060, Kalax.0018s0061, Kalax.0018s0064, Kalax.0018s0065, Kalax.0018s0074, Kalax.0018s0097, Kalax.0018s0112, Kalax.0018s0130, Kalax.0018s0152, Kalax.0018s0180, Kalax.0019s0001, Kalax.0019s0040, Kalax.0019s0048, Kalax.0019s0084, Kalax.0019s0088, Kalax.0019s0122, Kalax.0019s0130, Kalax.0019s0131, Kalax.0020s0012, Kalax.0020s0057, Kalax.0020s0073, Kalax.0020s0081,
Kalax.0020s0106, Kalax.0020s0136, Kalax.0020s0177, Kalax.0020s0178, Kalax.0020s0207, Kalax.0021s0025, Kalax.0021s0027, Kalax.0021s0042, Kalax.0021s0046, Kalax.0021s0067, Kalax.0021s0093, Kalax.0021s0103, Kalax.0021s0117, Kalax.0022s0026, Kalax.0022s0029, Kalax.0022s0047, Kalax.0022s0063, Kalax.0022s0071, Kalax.0022s0119, Kalax.0022s0190, Kalax.0022s0191, Kalax.0022s0201, Kalax.0022s0213, Kalax.0023s0057, Kalax.0023s0064,
Kalax.0023s0081, Kalax.0023s0088, Kalax.0023s0089, Kalax.0023s0138, Kalax.0023s0147, Kalax.0023s0154, Kalax.0023s0164, Kalax.0023s0165, Kalax.0023s0179, Kalax.0024s0044, Kalax.0024s0066, Kalax.0024s0071, Kalax.0024s0072, Kalax.0024s0074, Kalax.0024s0087, Kalax.0024s0095, Kalax.0024s0098, Kalax.0024s0151, Kalax.0024s0154, Kalax.0024s0161, Kalax.0024s0181, Kalax.0024s0186, Kalax.0025s0022, Kalax.0025s0027, Kalax.0025s0034,
Kalax.0025s0035, Kalax.0025s0071, Kalax.0025s0115, Kalax.0026s0050, Kalax.0026s0060, Kalax.0026s0070, Kalax.0026s0114, Kalax.0026s0140, Kalax.0026s0153, Kalax.0026s0171, Kalax.0027s0014, Kalax.0027s0041, Kalax.0027s0044, Kalax.0027s0053, Kalax.0027s0091, Kalax.0027s0109, Kalax.0027s0124, Kalax.0027s0126, Kalax.0028s0073, Kalax.0028s0110, Kalax.0028s0163, Kalax.0028s0199, Kalax.0029s0026, Kalax.0029s0027, Kalax.0029s0039,
Kalax.0029s0054, Kalax.0029s0138, Kalax.0029s0164, Kalax.0030s0003, Kalax.0030s0048, Kalax.0030s0130, Kalax.0031s0004, Kalax.0031s0043, Kalax.0031s0055, Kalax.0031s0104, Kalax.0031s0129, Kalax.0032s0002, Kalax.0032s0010, Kalax.0032s0020, Kalax.0032s0033, Kalax.0032s0107, Kalax.0032s0152, Kalax.0032s0169, Kalax.0033s0012, Kalax.0033s0014, Kalax.0033s0041, Kalax.0033s0089, Kalax.0033s0121, Kalax.0033s0134, Kalax.0033s0151,
Kalax.0034s0035, Kalax.0034s0037, Kalax.0034s0039, Kalax.0034s0054, Kalax.0034s0060, Kalax.0034s0061, Kalax.0034s0062, Kalax.0034s0077, Kalax.0034s0098, Kalax.0034s0099, Kalax.0034s0100, Kalax.0034s0110, Kalax.0034s0123, Kalax.0034s0141, Kalax.0034s0153, Kalax.0034s0154, Kalax.0034s0186, Kalax.0034s0192, Kalax.0034s0193, Kalax.0035s0008, Kalax.0035s0015, Kalax.0035s0028, Kalax.0035s0061, Kalax.0035s0095, Kalax.0035s0096,
Kalax.0035s0109, Kalax.0035s0110, Kalax.0035s0137, Kalax.0036s0021, Kalax.0036s0029, Kalax.0036s0035, Kalax.0036s0037, Kalax.0036s0057, Kalax.0036s0058, Kalax.0036s0062, Kalax.0036s0125, Kalax.0036s0151, Kalax.0036s0152, Kalax.0036s0157, Kalax.0036s0158, Kalax.0036s0159, Kalax.0036s0160, Kalax.0036s0161, Kalax.0037s0007, Kalax.0037s0023, Kalax.0037s0045, Kalax.0037s0051, Kalax.0037s0071, Kalax.0037s0082, Kalax.0037s0113,
Kalax.0037s0116, Kalax.0037s0126, Kalax.0037s0143, Kalax.0038s0016, Kalax.0038s0018, Kalax.0038s0019, Kalax.0038s0067, Kalax.0038s0122, Kalax.0038s0163, Kalax.0039s0008, Kalax.0039s0018, Kalax.0039s0047, Kalax.0039s0078, Kalax.0039s0094, Kalax.0039s0144, Kalax.0039s0178, Kalax.0039s0180, Kalax.0039s0183, Kalax.0040s0008, Kalax.0040s0018, Kalax.0040s0023, Kalax.0040s0038, Kalax.0040s0052, Kalax.0040s0064, Kalax.0040s0082,
Kalax.0041s0007, Kalax.0041s0042, Kalax.0041s0043, Kalax.0041s0044, Kalax.0041s0087, Kalax.0041s0114, Kalax.0041s0116, Kalax.0041s0127, Kalax.0042s0007, Kalax.0042s0089, Kalax.0042s0106, Kalax.0042s0107, Kalax.0042s0117, Kalax.0042s0142, Kalax.0043s0021, Kalax.0043s0036, Kalax.0043s0071, Kalax.0043s0090, Kalax.0043s0103, Kalax.0043s0106, Kalax.0043s0117, Kalax.0044s0012, Kalax.0044s0043, Kalax.0044s0060, Kalax.0044s0077,
Kalax.0044s0090, Kalax.0044s0124, Kalax.0045s0010, Kalax.0045s0038, Kalax.0045s0051, Kalax.0045s0071, Kalax.0045s0082, Kalax.0045s0145, Kalax.0046s0014, Kalax.0046s0041, Kalax.0046s0062, Kalax.0046s0067, Kalax.0046s0090, Kalax.0046s0097, Kalax.0047s0012, Kalax.0047s0013, Kalax.0047s0018, Kalax.0047s0024, Kalax.0047s0038, Kalax.0047s0080, Kalax.0047s0084, Kalax.0047s0087, Kalax.0047s0122, Kalax.0048s0006, Kalax.0048s0015,
Kalax.0048s0027, Kalax.0048s0044, Kalax.0048s0045, Kalax.0048s0063, Kalax.0048s0076, Kalax.0048s0106, Kalax.0049s0006, Kalax.0049s0013, Kalax.0049s0055, Kalax.0049s0066, Kalax.0049s0078, Kalax.0049s0091, Kalax.0049s0101, Kalax.0049s0103, Kalax.0049s0108, Kalax.0049s0138, Kalax.0049s0140, Kalax.0050s0014, Kalax.0050s0020, Kalax.0050s0068, Kalax.0050s0091, Kalax.0051s0044, Kalax.0051s0064, Kalax.0051s0097, Kalax.0051s0111,
Kalax.0052s0018, Kalax.0052s0029, Kalax.0052s0034, Kalax.0052s0067, Kalax.0052s0079, Kalax.0053s0011, Kalax.0053s0068, Kalax.0053s0069, Kalax.0053s0087, Kalax.0053s0089, Kalax.0053s0120, Kalax.0053s0143, Kalax.0054s0007, Kalax.0054s0044, Kalax.0054s0056, Kalax.0054s0089, Kalax.0055s0005, Kalax.0055s0022, Kalax.0055s0044, Kalax.0055s0050, Kalax.0055s0103, Kalax.0055s0109, Kalax.0055s0110, Kalax.0055s0111, Kalax.0055s0116,
Kalax.0055s0125, Kalax.0055s0138, Kalax.0056s0006, Kalax.0056s0079, Kalax.0056s0081, Kalax.0056s0092, Kalax.0056s0112, Kalax.0056s0117, Kalax.0057s0013, Kalax.0057s0048, Kalax.0057s0072, Kalax.0057s0090, Kalax.0057s0136, Kalax.0057s0163, Kalax.0058s0004, Kalax.0058s0078, Kalax.0058s0081, Kalax.0058s0101, Kalax.0058s0111, Kalax.0058s0115, Kalax.0059s0003, Kalax.0059s0022, Kalax.0060s0001, Kalax.0060s0002, Kalax.0060s0018,
Kalax.0060s0125, Kalax.0060s0146, Kalax.0061s0040, Kalax.0061s0061, Kalax.0061s0084, Kalax.0061s0096, Kalax.0061s0144, Kalax.0062s0047, Kalax.0062s0055, Kalax.0062s0061, Kalax.0062s0065, Kalax.0062s0094, Kalax.0063s0025, Kalax.0063s0032, Kalax.0063s0054, Kalax.0063s0079, Kalax.0063s0081, Kalax.0063s0099, Kalax.0063s0116, Kalax.0064s0071, Kalax.0064s0092, Kalax.0064s0106, Kalax.0064s0110, Kalax.0065s0102, Kalax.0066s0015,
Kalax.0066s0022, Kalax.0066s0076, Kalax.0066s0091, Kalax.0067s0030, Kalax.0067s0045, Kalax.0067s0063, Kalax.0067s0087, Kalax.0067s0097, Kalax.0067s0106, Kalax.0067s0119, Kalax.0068s0016, Kalax.0068s0020, Kalax.0068s0061, Kalax.0068s0096, Kalax.0068s0105, Kalax.0069s0009, Kalax.0069s0057, Kalax.0069s0060, Kalax.0070s0007, Kalax.0070s0016, Kalax.0070s0023, Kalax.0070s0029, Kalax.0070s0039, Kalax.0070s0067, Kalax.0070s0069,
Kalax.0071s0013, Kalax.0071s0020, Kalax.0071s0039, Kalax.0071s0057, Kalax.0072s0016, Kalax.0072s0028, Kalax.0072s0032, Kalax.0072s0034, Kalax.0072s0051, Kalax.0072s0064, Kalax.0072s0086, Kalax.0073s0003, Kalax.0073s0032, Kalax.0073s0050, Kalax.0073s0062, Kalax.0074s0015, Kalax.0074s0063, Kalax.0074s0067, Kalax.0075s0024, Kalax.0075s0033, Kalax.0076s0025, Kalax.0076s0030, Kalax.0076s0042, Kalax.0076s0062, Kalax.0076s0069,
Kalax.0076s0077, Kalax.0076s0085, Kalax.0077s0018, Kalax.0077s0025, Kalax.0077s0038, Kalax.0077s0067, Kalax.0077s0083, Kalax.0077s0087, Kalax.0077s0092, Kalax.0078s0017, Kalax.0078s0046, Kalax.0078s0080, Kalax.0079s0072, Kalax.0080s0023, Kalax.0080s0033, Kalax.0080s0062, Kalax.0081s0029, Kalax.0081s0031, Kalax.0081s0037, Kalax.0081s0048, Kalax.0081s0058, Kalax.0081s0094, Kalax.0081s0097, Kalax.0081s0109, Kalax.0081s0114,
Kalax.0082s0016, Kalax.0082s0034, Kalax.0082s0066, Kalax.0082s0072, Kalax.0082s0100, Kalax.0083s0010, Kalax.0084s0006, Kalax.0084s0016, Kalax.0084s0032, Kalax.0084s0036, Kalax.0085s0029, Kalax.0085s0043, Kalax.0085s0052, Kalax.0085s0056, Kalax.0085s0062, Kalax.0085s0067, Kalax.0085s0068, Kalax.0085s0090, Kalax.0085s0096, Kalax.0086s0030, Kalax.0087s0020, Kalax.0087s0040, Kalax.0087s0079, Kalax.0087s0085, Kalax.0088s0025,
Kalax.0088s0031, Kalax.0088s0088, Kalax.0089s0052, Kalax.0089s0062, Kalax.0089s0068, Kalax.0089s0085, Kalax.0089s0098, Kalax.0090s0005, Kalax.0090s0008, Kalax.0090s0044, Kalax.0090s0046, Kalax.0090s0070, Kalax.0091s0057, Kalax.0091s0072, Kalax.0091s0082, Kalax.0091s0097, Kalax.0091s0115, Kalax.0092s0035, Kalax.0092s0037, Kalax.0092s0038, Kalax.0092s0054, Kalax.0092s0055, Kalax.0092s0059, Kalax.0092s0063, Kalax.0093s0061,
Kalax.0094s0041, Kalax.0095s0019, Kalax.0095s0039, Kalax.0095s0054, Kalax.0095s0059, Kalax.0095s0071, Kalax.0095s0076, Kalax.0096s0020, Kalax.0096s0025, Kalax.0096s0053, Kalax.0096s0054, Kalax.0096s0056, Kalax.0097s0008, Kalax.0097s0009, Kalax.0097s0044, Kalax.0097s0080, Kalax.0097s0084, Kalax.0098s0008, Kalax.0098s0009, Kalax.0098s0060, Kalax.0098s0061, Kalax.0099s0008, Kalax.0099s0009, Kalax.0099s0026, Kalax.0099s0074,
Kalax.0099s0077, Kalax.0100s0004, Kalax.0100s0012, Kalax.0100s0015, Kalax.0100s0032, Kalax.0100s0043, Kalax.0100s0072, Kalax.0100s0080, Kalax.0100s0084, Kalax.0101s0003, Kalax.0101s0007, Kalax.0101s0028, Kalax.0102s0010, Kalax.0102s0015, Kalax.0102s0044, Kalax.0102s0054, Kalax.0102s0063, Kalax.0103s0064, Kalax.0103s0075, Kalax.0103s0099, Kalax.0104s0003, Kalax.0104s0009, Kalax.0104s0027, Kalax.0104s0028, Kalax.0104s0031,
Kalax.0104s0039, Kalax.0104s0092, Kalax.0105s0058, Kalax.0106s0004, Kalax.0106s0009, Kalax.0106s0010, Kalax.0106s0017, Kalax.0106s0021, Kalax.0106s0076, Kalax.0107s0015, Kalax.0107s0028, Kalax.0107s0048, Kalax.0107s0060, Kalax.0107s0079, Kalax.0107s0087, Kalax.0108s0002, Kalax.0108s0057, Kalax.0108s0059, Kalax.0108s0078, Kalax.0109s0003, Kalax.0109s0049, Kalax.0109s0110, Kalax.0110s0023, Kalax.0110s0030, Kalax.0110s0050,
Kalax.0110s0057, Kalax.0110s0070, Kalax.0111s0010, Kalax.0111s0033, Kalax.0111s0052, Kalax.0112s0047, Kalax.0112s0054, Kalax.0112s0064, Kalax.0112s0073, Kalax.0112s0079, Kalax.0113s0013, Kalax.0113s0018, Kalax.0113s0026, Kalax.0113s0053, Kalax.0114s0019, Kalax.0114s0032, Kalax.0114s0036, Kalax.0114s0052, Kalax.0114s0068, Kalax.0114s0095, Kalax.0114s0099, Kalax.0114s0101, Kalax.0114s0102, Kalax.0115s0070, Kalax.0115s0075,
Kalax.0115s0094, Kalax.0116s0002, Kalax.0116s0007, Kalax.0116s0045, Kalax.0116s0056, Kalax.0116s0063, Kalax.0117s0026, Kalax.0117s0074, Kalax.0117s0091, Kalax.0117s0095, Kalax.0117s0096, Kalax.0118s0003, Kalax.0118s0013, Kalax.0118s0015, Kalax.0118s0016, Kalax.0118s0025, Kalax.0118s0042, Kalax.0118s0046, Kalax.0119s0019, Kalax.0119s0031, Kalax.0120s0065, Kalax.0121s0024, Kalax.0121s0041, Kalax.0121s0045, Kalax.0122s0003,
Kalax.0122s0070, Kalax.0122s0071, Kalax.0123s0009, Kalax.0123s0021, Kalax.0124s0032, Kalax.0124s0042, Kalax.0124s0048, Kalax.0125s0023, Kalax.0125s0058, Kalax.0125s0059, Kalax.0125s0064, Kalax.0126s0025, Kalax.0126s0043, Kalax.0127s0008, Kalax.0127s0042, Kalax.0127s0068, Kalax.0128s0022, Kalax.0128s0037, Kalax.0128s0058, Kalax.0128s0081, Kalax.0129s0031, Kalax.0129s0039, Kalax.0130s0017, Kalax.0130s0049, Kalax.0131s0023,
Kalax.0131s0027, Kalax.0131s0072, Kalax.0131s0081, Kalax.0131s0082, Kalax.0132s0014, Kalax.0132s0023, Kalax.0132s0035, Kalax.0132s0057, Kalax.0132s0066, Kalax.0132s0072, Kalax.0132s0081, Kalax.0132s0082, Kalax.0132s0090, Kalax.0132s0091, Kalax.0133s0014, Kalax.0133s0020, Kalax.0133s0056, Kalax.0134s0028, Kalax.0134s0044, Kalax.0134s0058, Kalax.0135s0052, Kalax.0135s0058, Kalax.0135s0075, Kalax.0135s0083, Kalax.0136s0028,
Kalax.0136s0095, Kalax.0136s0096, Kalax.0137s0044, Kalax.0137s0047, Kalax.0137s0055, Kalax.0137s0062, Kalax.0137s0063, Kalax.0138s0009, Kalax.0138s0019, Kalax.0138s0042, Kalax.0138s0062, Kalax.0139s0010, Kalax.0139s0038, Kalax.0139s0051, Kalax.0139s0072, Kalax.0140s0031, Kalax.0140s0064, Kalax.0140s0093, Kalax.0140s0094, Kalax.0141s0001, Kalax.0141s0010, Kalax.0141s0020, Kalax.0141s0045, Kalax.0142s0032, Kalax.0142s0036,
Kalax.0142s0066, Kalax.0143s0015, Kalax.0143s0053, Kalax.0143s0055, Kalax.0143s0058, Kalax.0144s0011, Kalax.0146s0005, Kalax.0146s0015, Kalax.0147s0006, Kalax.0147s0047, Kalax.0148s0023, Kalax.0148s0026, Kalax.0149s0024, Kalax.0149s0032, Kalax.0149s0033, Kalax.0149s0051, Kalax.0150s0045, Kalax.0150s0070, Kalax.0150s0075, Kalax.0152s0011, Kalax.0152s0025, Kalax.0152s0046, Kalax.0152s0077, Kalax.0152s0082, Kalax.0152s0085,
Kalax.0153s0019, Kalax.0153s0049, Kalax.0153s0053, Kalax.0154s0044, Kalax.0155s0002, Kalax.0155s0024, Kalax.0155s0029, Kalax.0155s0042, Kalax.0155s0044, Kalax.0157s0006, Kalax.0157s0012, Kalax.0157s0027, Kalax.0157s0033, Kalax.0157s0037, Kalax.0157s0045, Kalax.0157s0046, Kalax.0157s0054, Kalax.0158s0002, Kalax.0158s0011, Kalax.0158s0012, Kalax.0158s0017, Kalax.0159s0011, Kalax.0159s0043, Kalax.0160s0015, Kalax.0160s0035,
Kalax.0161s0002, Kalax.0161s0005, Kalax.0161s0012, Kalax.0161s0023, Kalax.0161s0027, Kalax.0162s0009, Kalax.0162s0010, Kalax.0162s0053, Kalax.0162s0085, Kalax.0162s0095, Kalax.0162s0106, Kalax.0163s0020, Kalax.0163s0022, Kalax.0163s0023, Kalax.0164s0009, Kalax.0164s0066, Kalax.0164s0068, Kalax.0164s0069, Kalax.0164s0073, Kalax.0164s0074, Kalax.0164s0092, Kalax.0165s0006, Kalax.0165s0048, Kalax.0165s0050, Kalax.0165s0054,
Kalax.0165s0056, Kalax.0166s0018, Kalax.0166s0054, Kalax.0166s0068, Kalax.0166s0077, Kalax.0167s0001, Kalax.0167s0053, Kalax.0167s0055, Kalax.0168s0039, Kalax.0168s0053, Kalax.0168s0065, Kalax.0169s0012, Kalax.0169s0034, Kalax.0170s0009, Kalax.0170s0035, Kalax.0170s0051, Kalax.0170s0065, Kalax.0171s0003, Kalax.0171s0027, Kalax.0171s0035, Kalax.0171s0039, Kalax.0172s0013, Kalax.0172s0014, Kalax.0172s0035, Kalax.0172s0055,
Kalax.0173s0042, Kalax.0174s0013, Kalax.0174s0023, Kalax.0174s0024, Kalax.0174s0037, Kalax.0174s0048, Kalax.0175s0021, Kalax.0175s0038, Kalax.0175s0043, Kalax.0176s0030, Kalax.0177s0002, Kalax.0177s0028, Kalax.0177s0037, Kalax.0177s0038, Kalax.0177s0050, Kalax.0177s0051, Kalax.0177s0064, Kalax.0177s0071, Kalax.0177s0074, Kalax.0177s0084, Kalax.0178s0009, Kalax.0178s0010, Kalax.0178s0021, Kalax.0178s0031, Kalax.0178s0070,
Kalax.0178s0083, Kalax.0179s0007, Kalax.0179s0017, Kalax.0179s0048, Kalax.0179s0052, Kalax.0179s0062, Kalax.0179s0064, Kalax.0179s0065, Kalax.0179s0066, Kalax.0180s0009, Kalax.0181s0051, Kalax.0181s0064, Kalax.0182s0008, Kalax.0182s0071, Kalax.0182s0078, Kalax.0182s0080, Kalax.0183s0049, Kalax.0183s0050, Kalax.0185s0006, Kalax.0185s0008, Kalax.0185s0016, Kalax.0185s0037, Kalax.0185s0044, Kalax.0185s0051, Kalax.0186s0025,
Kalax.0186s0027, Kalax.0186s0037, Kalax.0186s0051, Kalax.0187s0003, Kalax.0187s0038, Kalax.0187s0039, Kalax.0187s0068, Kalax.0188s0004, Kalax.0188s0008, Kalax.0189s0011, Kalax.0189s0047, Kalax.0189s0054, Kalax.0189s0055, Kalax.0189s0057, Kalax.0190s0021, Kalax.0190s0036, Kalax.0191s0008, Kalax.0191s0032, Kalax.0191s0042, Kalax.0192s0027, Kalax.0192s0049, Kalax.0193s0004, Kalax.0193s0015, Kalax.0193s0043, Kalax.0194s0024,
Kalax.0194s0043, Kalax.0195s0025, Kalax.0195s0028, Kalax.0195s0029, Kalax.0195s0038, Kalax.0195s0048, Kalax.0195s0061, Kalax.0196s0013, Kalax.0196s0025, Kalax.0196s0097, Kalax.0197s0048, Kalax.0198s0020, Kalax.0198s0024, Kalax.0199s0011, Kalax.0199s0014, Kalax.0199s0033, Kalax.0200s0016, Kalax.0200s0030, Kalax.0200s0040, Kalax.0201s0050, Kalax.0201s0054, Kalax.0201s0055, Kalax.0202s0003, Kalax.0202s0005, Kalax.0203s0006,
Kalax.0203s0008, Kalax.0203s0021, Kalax.0203s0029, Kalax.0204s0011, Kalax.0204s0024, Kalax.0204s0025, Kalax.0205s0010, Kalax.0205s0032, Kalax.0205s0051, Kalax.0205s0077, Kalax.0206s0011, Kalax.0206s0024, Kalax.0206s0061, Kalax.0207s0035, Kalax.0208s0023, Kalax.0208s0030, Kalax.0209s0023, Kalax.0209s0029, Kalax.0209s0040, Kalax.0210s0008, Kalax.0210s0011, Kalax.0210s0012, Kalax.0210s0048, Kalax.0210s0050, Kalax.0210s0070,
Kalax.0211s0017, Kalax.0211s0039, Kalax.0212s0002, Kalax.0212s0016, Kalax.0213s0039, Kalax.0214s0028, Kalax.0215s0007, Kalax.0215s0008, Kalax.0216s0012, Kalax.0216s0023, Kalax.0216s0031, Kalax.0216s0054, Kalax.0217s0003, Kalax.0217s0012, Kalax.0217s0045, Kalax.0217s0054, Kalax.0218s0003, Kalax.0218s0006, Kalax.0218s0008, Kalax.0218s0049, Kalax.0218s0076, Kalax.0219s0001, Kalax.0219s0026, Kalax.0219s0028, Kalax.0220s0026,
Kalax.0220s0041, Kalax.0221s0008, Kalax.0221s0011, Kalax.0221s0014, Kalax.0221s0034, Kalax.0222s0005, Kalax.0222s0029, Kalax.0222s0046, Kalax.0222s0054, Kalax.0223s0023, Kalax.0224s0039, Kalax.0225s0036, Kalax.0225s0037, Kalax.0225s0062, Kalax.0226s0005, Kalax.0226s0033, Kalax.0227s0028, Kalax.0228s0014, Kalax.0228s0022, Kalax.0229s0012, Kalax.0229s0034, Kalax.0229s0058, Kalax.0230s0035, Kalax.0230s0045, Kalax.0231s0043,
Kalax.0231s0053, Kalax.0232s0008, Kalax.0233s0014, Kalax.0233s0029, Kalax.0233s0042, Kalax.0234s0014, Kalax.0234s0030, Kalax.0234s0044, Kalax.0234s0057, Kalax.0235s0004, Kalax.0235s0024, Kalax.0235s0027, Kalax.0236s0011, Kalax.0236s0035, Kalax.0236s0049, Kalax.0236s0060, Kalax.0237s0001, Kalax.0237s0035, Kalax.0238s0019, Kalax.0238s0034, Kalax.0239s0020, Kalax.0239s0029, Kalax.0239s0059, Kalax.0240s0019, Kalax.0241s0009,
Kalax.0241s0033, Kalax.0241s0055, Kalax.0241s0060, Kalax.0241s0064, Kalax.0242s0025, Kalax.0243s0024, Kalax.0243s0031, Kalax.0244s0020, Kalax.0245s0014, Kalax.0245s0017, Kalax.0246s0009, Kalax.0246s0014, Kalax.0246s0024, Kalax.0247s0020, Kalax.0247s0051, Kalax.0248s0047, Kalax.0248s0054, Kalax.0248s0060, Kalax.0249s0005, Kalax.0249s0016, Kalax.0249s0021, Kalax.0249s0026, Kalax.0249s0028, Kalax.0249s0044, Kalax.0249s0046
